Organism: Hyella patelloides LEGE 07179. Proteins placed by automatic annotation (unreviewed entries).

Sub-pathway: pyridoxine 5'-phosphate from D-erythrose 4-phosphate
Step 4 of 5: 4-hydroxythreonine-4-phosphate dehydrogenase (EC 1.1.1.262). Genes: pdxA (H1P_690019, A0A563W315)
  4-(phosphooxy)-L-threonine + NAD(+) = 3-amino-2-oxopropyl phosphate + CO2 + NADH [RHEA:32275]
Step 5 of 5: pyridoxine 5'-phosphate synthase (EC 2.6.99.2). Genes: pdxJ (H1P_1870002, A0A563VNW0)
  3-amino-2-oxopropyl phosphate + 1-deoxy-D-xylulose 5-phosphate = pyridoxine 5'-phosphate + phosphate + 2 H2O + H(+) [RHEA:15265]

Pathway: pyridoxine 5'-phosphate biosynthesis (cofactor biosynthesis) in Hyella patelloides LEGE 07179.
